Cell cycle organisation > mitosis and meiosis > meiotic recombination > meiotic crossover > class I interference-sensitive crossover pathway > double Holliday junction resolving protein (MLH3)
Populus trichocarpa, MapMan bin assignment (PLAZA 5.0)

Identifier: 13.3.5.5.1.6
Parent bin: Cell cycle organisation > mitosis and meiosis > meiotic recombination > meiotic crossover > class I interference-sensitive crossover pathway

Genes assigned to this bin (1):
- LOC7492129 (DNA mismatch repair protein MLH3)
